Organism: Zea mays
Source: MapMan bin assignment (MapMan store resource 537)

Genes assigned to this bin (4):
LOC100191856, LOC100272431, LOC103653478, Zm00001d012674

MapMan bin: Amino acid metabolism > shikimate group amino acid biosynthesis > phenylalanine and tyrosine > chorismate mutase
Identifier: 4.5.2.1
Parent bin: Amino acid metabolism > shikimate group amino acid biosynthesis > phenylalanine and tyrosine
